Cell cycle organisation > germline development > gamete fusion
Magnolia biondii, MapMan bin assignment (PLAZA 5.0)

Identifier: 13.7.2
Parent bin: Cell cycle organisation > germline development
Child terms with annotated genes: Cell cycle organisation > germline development > gamete fusion > gamete membrane fusogen (HAP2) (2); Cell cycle organisation > germline development > gamete fusion > gamete fusion factor (DMP8-9) (2); Cell cycle organisation > germline development > gamete fusion > gamete adhesion factor (GEX2) (1); Cell cycle organisation > germline development > gamete fusion > gamete interaction factor (EC1) (6)

Cell cycle organisation > germline development > gamete fusion > gamete membrane fusogen (HAP2) (2):
MBI04_g31975_MAGBIO, MBI04_g31964_MAGBIO

Cell cycle organisation > germline development > gamete fusion > gamete fusion factor (DMP8-9) (2):
MBI05_g34364_MAGBIO MBI16_g37880_MAGBIO

Cell cycle organisation > germline development > gamete fusion > gamete adhesion factor (GEX2) (1):
- MBI15_g07480_MAGBIO

Cell cycle organisation > germline development > gamete fusion > gamete interaction factor (EC1) (6):
- MBI16_g15525_MAGBIO
- MBI19_g48071_MAGBIO
- MBI19_g47477_MAGBIO
- MBI18_g10388_MAGBIO
- MBI17_g24511_MAGBIO
- MBI17_g24664_MAGBIO
